Organism: Trichophyton verrucosum HKI 0517. Proteins placed by automatic annotation (unreviewed entries).

Member: 4-hydroxybenzoate polyprenyltransferase (EC 2.5.1.39). Genes: TRV_03066 (D4D7I4)
  an all-trans-polyprenyl diphosphate + 4-hydroxybenzoate = a 4-hydroxy-3-(all-trans-polyprenyl)benzoate + diphosphate [RHEA:44504]

Pathway: terpenoid biosynthesis (secondary metabolite biosynthesis) in Trichophyton verrucosum HKI 0517.
